Organism: Candidatus Roseilinea, genome GCA_025998955.1 (Chloroflexota); 10 of 18 orthologous groups of one pathway present.

- GlpA, Glycerol-3-phosphate dehydrogenase (COG0578; EC 1.1.5.3): KatS3mg053_1458 (BCX03520.1, 545 aa)
  a quinone + sn-glycerol 3-phosphate = dihydroxyacetone phosphate + a quinol
- GpsA, Glycerol-3-phosphate dehydrogenase (COG0240; EC 1.1.1.94): KatS3mg053_2152 (BCX04214.1, 350 aa)
  (1) sn-glycerol 3-phosphate + NAD(+) = dihydroxyacetone phosphate + NADH + H(+). (2) sn-glycerol 3-phosphate + NADP(+) = dihydroxyacetone phosphate + NADPH + H(+)
- DAK1, Dihydroxyacetone kinase (COG2376; EC 2.7.1.29;EC 2.7.1.121): KatS3mg053_0981 (BCX03043.1, 331 aa), KatS3mg053_0982 (BCX03044.1, 211 aa), KatS3mg053_2127 (BCX04189.1, 212 aa), KatS3mg053_2128 (BCX04190.1, 345 aa), KatS3mg053_2132 (BCX04194.1, 211 aa), KatS3mg053_2133 (BCX04195.1, 333 aa)
  dihydroxyacetone + ATP = dihydroxyacetone phosphate + ADP + H(+); dihydroxyacetone + phosphoenolpyruvate = dihydroxyacetone phosphate + pyruvate
- GldA, Glycerol dehydrogenase (COG0371; EC 1.1.1.6): KatS3mg053_1114 (BCX03176.1, 332 aa)
  glycerol + NAD(+) = dihydroxyacetone + NADH + H(+)
- PksG, 3-hydroxy-3-methylglutaryl CoA synthase (COG3425; EC 2.3.3.10): KatS3mg053_2031 (BCX04093.1, 354 aa)
  acetoacetyl-CoA + acetyl-CoA + H2O = (3S)-3-hydroxy-3-methylglutaryl-CoA + CoA + H(+)
- HMG1, Hydroxymethylglutaryl-CoA reductase (COG1257; EC 1.1.1.34): KatS3mg053_3558 (BCX05620.1, 423 aa)
  (R)-mevalonate + 2 NADP(+) + CoA = (3S)-3-hydroxy-3-methylglutaryl-CoA + 2 NADPH + 2 H(+)
- ERG12, Mevalonate kinase (COG1577; EC 2.7.1.36): KatS3mg053_0611 (BCX02673.1, 349 aa), KatS3mg053_2035 (BCX04097.1, 314 aa)
  (R)-mevalonate + ATP = (R)-5-phosphomevalonate + ADP + H(+)
- MVD1, Mevalonate pyrophosphate decarboxylase (COG3407; EC 4.1.1.33): KatS3mg053_0050 (BCX02112.1, 389 aa)
  (R)-5-diphosphomevalonate + ATP = isopentenyl diphosphate + ADP + CO2 + phosphate
- LldD, Isopentenyl-diphosphate delta-isomerase (COG1304; EC 5.3.3.2): KatS3mg053_2565 (BCX04627.1, 355 aa)
  isopentenyl diphosphate = dimethylallyl diphosphate
- IspA, Geranylgeranyl pyrophosphate synthase (COG0142; EC 2.5.1.10): KatS3mg053_0916 (BCX02978.1, 343 aa), KatS3mg053_1753 (BCX03815.1, 342 aa), KatS3mg053_2536 (BCX04598.1, 598 aa)
  isopentenyl diphosphate + (2E)-geranyl diphosphate = (2E,6E)-farnesyl diphosphate + diphosphate
Not found in this genome: ERG8 (COG3890), Idi (COG1443), Dxr (COG0743), IspD (COG1211), IspE (COG1947), IspF (COG0245), IspG (COG0821), IspH (COG0761)

Pathway or system: Isoprenoid biosynthesis.
